Organism: Chara braunii
Source: MapMan bin assignment (PLAZA 5.0)

Genes assigned to this bin (3):
- CBR_g30330
- CBR_g8679
- CBR_g22378

MapMan bin: Protein modification > phosphorylation > protein kinase (SCY1)
Identifier: 18.4.15
Parent bin: Protein modification > phosphorylation
